Pathway: Phenylalanine, tyrosine and tryptophan biosynthesis - Rhizobium esperanzae
KEGG pathway rez00400
Organism: Rhizobium esperanzae (Prokaryotes > Bacteria > Alphaproteobacteria > Rhizobium)
Derived from the reference map by orthology, which does not show that the pathway is active here.
Class: Metabolism > Amino acid metabolism

[Shikimate pathway, phosphoenolpyruvate + erythrose-4P => chorismate (module M00022, complete in this genome)]
(1) Phosphoenolpyruvate + D-Erythrose 4-phosphate => 2-Dehydro-3-deoxy-D-arabino-heptonate 7-phosphate. Phosphoenolpyruvate + D-Erythrose 4-phosphate + H2O <=> 2-Dehydro-3-deoxy-D-arabino-heptonate 7-phosphate + Orthophosphate (R01826, EC 2.5.1.54). Catalysed by 3-deoxy-7-phosphoheptulonate synthase: aroG (AMJ99_CH02499), AMJ99_CH02505.
(2) 2-Dehydro-3-deoxy-D-arabino-heptonate 7-phosphate => 3-Dehydroquinate. 2-Dehydro-3-deoxy-D-arabino-heptonate 7-phosphate <=> 3-Dehydroquinate + Orthophosphate (R03083, EC 4.2.3.4). Catalysed by 3-dehydroquinate synthase: aroB (AMJ99_CH04099).
(3) 3-Dehydroquinate <=> 3-Dehydroshikimate. 3-Dehydroquinate <=> 3-Dehydroshikimate + H2O (R03084, EC 4.2.1.10). Catalysed by 3-dehydroquinate dehydratase II: aroQ-2 (AMJ99_CH02422), aroQ-1 (AMJ99_CH02005).
(4) 3-Dehydroshikimate <=> Shikimate. Shikimate + NADP+ <=> 3-Dehydroshikimate + NADPH + H+ (R02413, EC 1.1.1.25). Catalysed by shikimate dehydrogenase: aroE-1 (AMJ99_CH00003).
(5) Shikimate => Shikimate 3-phosphate. ATP + Shikimate <=> ADP + Shikimate 3-phosphate (R02412, EC 2.7.1.71). Catalysed by shikimate kinase: aroK (AMJ99_CH04100).
(6) Shikimate 3-phosphate <=> 5-O-(1-Carboxyvinyl)-3-phosphoshikimate. Phosphoenolpyruvate + Shikimate 3-phosphate <=> Orthophosphate + 5-O-(1-Carboxyvinyl)-3-phosphoshikimate (R03460, EC 2.5.1.19). Catalysed by 3-phosphoshikimate 1-carboxyvinyltransferase: aroA (AMJ99_CH00902).
(7) 5-O-(1-Carboxyvinyl)-3-phosphoshikimate => Chorismate. 5-O-(1-Carboxyvinyl)-3-phosphoshikimate <=> Chorismate + Orthophosphate (R01714, EC 4.2.3.5). Catalysed by chorismate synthase: aroC (AMJ99_CH00951).

[Tryptophan biosynthesis, chorismate => tryptophan (module M00023, complete in this genome)]
(1) Chorismate => Anthranilate. Chorismate + Ammonia <=> Anthranilate + Pyruvate + H2O (R00985, EC 4.1.3.27). Catalysed by anthranilate synthase: trpE(G) (AMJ99_CH03279). Alternatively: Chorismate + L-Glutamine <=> Anthranilate + Pyruvate + L-Glutamate (R00986, EC 4.1.3.27). Catalysed by anthranilate synthase: trpE(G).
(2) Anthranilate <=> N-(5-Phospho-D-ribosyl)anthranilate. N-(5-Phospho-D-ribosyl)anthranilate + Diphosphate <=> Anthranilate + 5-Phospho-alpha-D-ribose 1-diphosphate (R01073, EC 2.4.2.18). Catalysed by anthranilate phosphoribosyltransferase: trpD (AMJ99_CH02303).
(3) N-(5-Phospho-D-ribosyl)anthranilate <=> 1-(2-Carboxyphenylamino)-1-deoxy-D-ribulose 5-phosphate (R03509, EC 5.3.1.24). Catalysed by phosphoribosylanthranilate isomerase: trpF (AMJ99_CH00020).
(4) 1-(2-Carboxyphenylamino)-1-deoxy-D-ribulose 5-phosphate <=> Indoleglycerol phosphate. 1-(2-Carboxyphenylamino)-1-deoxy-D-ribulose 5-phosphate <=> Indoleglycerol phosphate + CO2 + H2O (R03508, EC 4.1.1.48). Catalysed by indole-3-glycerol phosphate synthase: trpC (AMJ99_CH02304).
(5) Indoleglycerol phosphate <=> L-Tryptophan. L-Serine + Indoleglycerol phosphate <=> L-Tryptophan + D-Glyceraldehyde 3-phosphate + H2O (R02722, EC 4.2.1.20). Catalysed by tryptophan synthase alpha chain: trpA (AMJ99_CH00022); tryptophan synthase beta chain: trpB (AMJ99_CH00021).

[Phenylalanine biosynthesis, chorismate => phenylpyruvate => phenylalanine (module M00024, complete in this genome)]
(1) Chorismate <=> Prephenate (R01715, EC 5.4.99.5). Catalysed by chorismate mutase: AMJ99_CH04234.
(2) Prephenate => Phenylpyruvate. Prephenate <=> Phenylpyruvate + H2O + CO2 (R01373, EC 4.2.1.51). Catalysed by prephenate dehydratase: AMJ99_CH00136.
(3) Phenylpyruvate <=> L-Phenylalanine. L-Phenylalanine + 2-Oxoglutarate <=> Phenylpyruvate + L-Glutamate (R00694, EC 2.6.1.1, 2.6.1.57, 2.6.1.9). Catalysed by aspartate aminotransferase: aatA-2 (AMJ99_PA00254), aatA-1 (AMJ99_CH03204), AMJ99_CH02109; histidinol-phosphate aminotransferase: hisC-1 (AMJ99_CH04085), hisC-3 (AMJ99_PB00280), hisC-2 (AMJ99_CH04288), AMJ99_CH01449; aromatic-amino-acid transaminase: AMJ99_PD00365.

[Tyrosine biosynthesis, chorismate => arogenate => tyrosine (module M00040, complete in this genome)]
(1) Chorismate <=> Prephenate. Reaction R01715 (AMJ99_CH04234), as in step 1 of module M00024.
(2) Prephenate => L-Arogenate. Oxaloacetate + L-Arogenate <=> L-Aspartate + Prephenate (R01731, EC 2.6.1.57). Catalysed by aromatic-amino-acid transaminase: AMJ99_PD00365.
(3) L-Arogenate => L-Tyrosine. L-Arogenate + NAD+ <=> L-Tyrosine + CO2 + NADH + H+ (R00732, EC 1.3.1.43). Catalysed by cyclohexadieny/prephenate dehydrogenase: tyrC (AMJ99_CH04084).

[Tyrosine biosynthesis, chorismate => HPP => tyrosine (module M00025, partly present)]
(1) Chorismate <=> Prephenate. Reaction R01715 (AMJ99_CH04234), as in step 1 of module M00024.
(2) Prephenate <=> 3-(4-Hydroxyphenyl)pyruvate. Prephenate + NAD+ <=> 3-(4-Hydroxyphenyl)pyruvate + CO2 + NADH + H+ (R01728, EC 1.3.1.12). Catalysed by cyclohexadieny/prephenate dehydrogenase: tyrC.
(3) 3-(4-Hydroxyphenyl)pyruvate <=> L-Tyrosine. L-Tyrosine + 2-Oxoglutarate <=> 3-(4-Hydroxyphenyl)pyruvate + L-Glutamate (R00734, EC 2.6.1.1, 2.6.1.57, 2.6.1.9). Catalysed by aspartate aminotransferase: aatA-2, aatA-1, AMJ99_CH02109; histidinol-phosphate aminotransferase: hisC-1, hisC-3, hisC-2, AMJ99_CH01449; aromatic-amino-acid transaminase: AMJ99_PD00365.

[Further reactions]
  L-Arogenate => L-Phenylalanine. L-Arogenate <=> L-Phenylalanine + H2O + CO2 (R00691, EC 4.2.1.51). Catalysed by prephenate dehydratase: AMJ99_CH00136.
  3-Dehydroshikimate => 3,4-Dihydroxybenzoate. 3-Dehydroshikimate <=> 3,4-Dihydroxybenzoate + H2O (R01627, EC 4.2.1.118). Catalysed by 3-dehydroshikimate dehydratase: AMJ99_PA00286.
  Shikimate <=> 3-Dehydroshikimate. Shikimate + PQQ <=> 3-Dehydroshikimate + PQQH2 (R02415, EC 1.1.5.8). Catalysed by quinate dehydrogenase (quinone): AMJ99_CH03639.
  Shikimate <=> 3-Dehydroshikimate. Shikimate + NAD+ <=> 3-Dehydroshikimate + NADH + H+ (R06847, EC 1.1.1.24). Catalysed by quinate/shikimate dehydrogenase (NAD+): aroE-3 (AMJ99_PA00285), aroE-2 (AMJ99_CH02424).
  Indoleglycerol phosphate <=> Indole. Indoleglycerol phosphate <=> Indole + D-Glyceraldehyde 3-phosphate (R02340, EC 4.2.1.20). Catalysed by tryptophan synthase alpha chain: trpA; tryptophan synthase beta chain: trpB.
  Indole => L-Tryptophan. L-Serine + Indole <=> L-Tryptophan + H2O (R00674, EC 4.2.1.20). Catalysed by tryptophan synthase alpha chain: trpA; tryptophan synthase beta chain: trpB.
  L-Phenylalanine => L-Tyrosine. Tetrahydrobiopterin + L-Phenylalanine + Oxygen <=> Dihydrobiopterin + L-Tyrosine + H2O (R01795, EC 1.14.16.1). Catalysed by phenylalanine-4-hydroxylase: phhA (AMJ99_CH01864).
  Quinate <=> 3-Dehydroquinate. Quinate + NAD+ <=> 3-Dehydroquinate + NADH + H+ (R01872, EC 1.1.1.24). Catalysed by quinate/shikimate dehydrogenase (NAD+): aroE-3, aroE-2.
  Quinate <=> 3-Dehydroquinate. Quinate + PQQ <=> PQQH2 + 3-Dehydroquinate (R01873, EC 1.1.5.8). Catalysed by quinate dehydrogenase (quinone): AMJ99_CH03639.

[Modules complete in this genome]
  Shikimate pathway, phosphoenolpyruvate + erythrose-4P => chorismate (M00022)
  Tryptophan biosynthesis, chorismate => tryptophan (M00023)
  Phenylalanine biosynthesis, chorismate => phenylpyruvate => phenylalanine (M00024)
  Tyrosine biosynthesis, chorismate => arogenate => tyrosine (M00040)
